One subsystem of 753.27 (emmamglass/Bacterial_Pathogens_GENRE_Database), a genome-scale metabolic model of Pasteurella canis: 11 reactions and 15 genes.
The model file names no subsystems; reactions are grouped by the subsystem or pathway that their identifiers have in BiGG, VMH, KEGG or MetaCyc, so a group may be only a fragment of its pathway.
Gene identifiers with a prefix, such as dov:DSCO28_33870, appear to be sequence matches in KEGG and can belong to other species.

- Glycerone-phosphate + Glyceraldehyde3-phosphate <-> D-fructose-1,6-bisphosphate in the cytosol. Fructose-Bisphosphate Aldolase, Putative (EC 4.1.2.13), encoded by dov:DSCO28_33870 or pdag:4362423_01916 or pmp:Pmu_14730.
- H2O + D-fructose-1,6-bisphosphate <-> Phosphate + D-fructose-6-phosphate in the cytosol. Fructose-1,6-Bisphosphatase, Putative / D-Fructose-1,6-Bisphosphate 1-Phosphohydrolase, Putative / Fbpase, Putative (EC 3.1.3.11), encoded by paet:NCTC13378_01340 or pmu:PM1482.
- ATP + D-fructose-6-phosphate <-> ADP + H+ + D-fructose-1,6-bisphosphate in the cytosol. Phosphofructokinase (EC 2.7.1.11), encoded by pmu:PM0069.
- CO2 + 3 H+ + Reducedferredoxin <-> CO + H2O + Oxidizedferredoxin in the cytosol. carbon-monoxide,water:ferredoxin oxidoreductase (EC 1.2.7.4), encoded by dca:Desca_0852 or cthm:CFE_0172.
- Formylmethanofuran + H2O + A <-> Methanofuran + CO2 + AH2 in the cytosol. Formylmethanofuran:(acceptor) oxidoreductase (EC 1.2.99.5), encoded by afg:AFULGI_00004370.
- H2O + Formylmethanofuran <-> Formate + Methanofuran in the cytosol. rxn07849 (EC 1.2.99.5), encoded by afg:AFULGI_00004370.
- NADP + Formate -> NADPH + CO2 in the cytosol. Formate dehydrogenase (NADP+) (EC 1.17.1.10, 1.2.1.43), encoded by daf:Desaf_1699.
- S-Formylglutathione + H2O <-> GSH + Formate + H+ in the cytosol. S-FORMYLGLUTATHIONE-HYDROLASE-RXN (EC 3.1.2.12), encoded by pgi:PG_0425.
- Coenzyme F420 + ATP + L-Glutamate -> 5-O-({[(2S)-1-{[(1S)-1-carboxylato-4-{[(1S)-1-carboxylato-4-{[(1S)-1,3-dicarboxylatopropyl]amino}-4-oxobutyl]amino}-4-oxobutyl]amino}-1-oxopropan-2-yl]oxy}phosphinato)-1-deoxy-1-(8-hydroxy-2,4-dioxo-2H-pyrimido[4,5-b]quinolin-3-id-10(4H)-yl)-D-ribitol + ADP + Phosphate + H+ in the cytosol. L-glutamate:coenzyme gamma-F420-2 (ADP-forming) (EC 6.3.2.32), encoded by mmet:MCMEM_1893.
- H4MPT + L-Serine <-> 5,10-Methylenetetrahydromethanopterin + H2O + Glycine in the cytosol. 5,10-methylenetetrahydromethanopterin:glycine hydroxymethyltransferase (EC 2.1.2.-, 2.1.2.1), encoded by fnc:HMPREF0946_01282 or pmu:PM0225.
- 7,8-didemethyl-8-hydroxy-5-deazariboflavin + lactyl-(2)-diphospho-(5')-guanosine -> 10-[(2S,3S,4R)-5-{[(1S)-1-carboxylatoethyl phosphonato]oxy}-2,3,4-trihydroxypentyl]-8-hydroxy- 2,4-dioxo-2H,3H,4H,10H-pyrimido[4,5-b]quinolin-3-ide + H+ + GMP in the cytosol. (2S)-Lactyl-2-Diphospho-5'-Guanosine:7,8-Didemethyl-8-Hydroxy-5-Deazariboflavin Lactylphosphotransferase (EC 2.7.8.28), encoded by mcub:MCBB_0215.

Subsystem: Methane metabolism